Pentose phosphate pathway in Actinobaculum massiliense ACS-171-V-Col2

Class: Carbohydrate degradation. Proteins placed by automatic annotation (unreviewed entries).

Sub-pathway: D-glyceraldehyde 3-phosphate and beta-D-fructose 6-phosphate from D-ribose 5-phosphate and D-xylulose 5-phosphate (non-oxidative stage)
Step 2 of 3: transaldolase (EC 2.2.1.2). Genes: tal (HMPREF9233_00341, K9EE92)
  D-sedoheptulose 7-phosphate + D-glyceraldehyde 3-phosphate = D-erythrose 4-phosphate + beta-D-fructose 6-phosphate [RHEA:17053]

Sub-pathway: D-ribulose 5-phosphate from D-glucose 6-phosphate (oxidative stage)
Step 1 of 3: glucose-6-phosphate dehydrogenase (NADP(+)) (EC 1.1.1.49); glucose-6-phosphate dehydrogenase [NAD(P)(+)] (EC 1.1.1.363). Genes: zwf (HMPREF9233_01551, K9EBG0)
  D-glucose 6-phosphate + NADP(+) = 6-phospho-D-glucono-1,5-lactone + NADPH + H(+) [RHEA:15841]
Step 3 of 3: phosphogluconate dehydrogenase (NADP(+)-dependent, decarboxylating) (EC 1.1.1.44). Genes: HMPREF9233_00647 (K9F360)
  6-phospho-D-gluconate + NADP(+) = D-ribulose 5-phosphate + CO2 + NADPH [RHEA:10116]
